# Phytohormone action > abscisic acid > perception and signalling > signal transducer (SDIR1)

Organism: Carpinus fangiana
Source: MapMan bin assignment (PLAZA 5.0)

Genes assigned to this bin (2):
- Cfa001450
- Cfa011530

Identifier: 11.1.2.5
Parent bin: Phytohormone action > abscisic acid > perception and signalling
